ROS in COVID-19 endothelial dysfunction
Organism: Bos taurus. WikiPathways WP5258.
This pathway was inferred from Homo sapiens pathway WP5258.gpml (WP5258_r142557) with a 100.0% conversion rate.
Classified as: disease pathway; endothelial cell; infectious disease pathway; COVID-19

Proposed mechanism for COVID-19 induced endothelial dysfunction via ROS, as described by Ma *et al.* (2022).
TNF-α stimulation of NADPH oxidase leads to accumulation of reactive oxygen species (ROS). Increased levels of IFN reduces the expression of functional ACE2, which leads to increased ROS via imbalanced RAS signaling. Excessive ROS disturbs vascular tone and increases endothelial permeability.

Description modified from Ma *et al.*.

How the pathway is wired:
- SARS-CoV-2 => TNF (PMID 31986264)
- SARS-CoV-2 => IFNAG (PMID 32464097)
- SARS-CoV-2 => ACE2 (PMID 32336612)
- TNF => TNFRSF1A (PMID 26858641)
- TNFRSF1A => NOX1
- NOX1 -> Reactive oxygen species (PMID 23970124)
- Reactive oxygen species -> NFKB1 (PMID 10425270)
- Reactive oxygen species -| Nitric oxide (PMID 28579545)
- NFKB1 drives transcription or translation of ICAM1 [nucleus] (PMID 10425270)
- ICAM1 [nucleus] => ICAM1 (PMID 10425270)
- ICAM1 -> Increased permeability (PMID 32182390)
- Nitric oxide -> Disturbed vascular tone (PMID 28579545)
- IFNAG -> IFNAR1
- IFNAR1 drives transcription or translation of ACE2 [nucleus] (PMID 33077915)
- ACE2 [nucleus] => ACE2 (PMID 33077915)
- ACE2 -> Angiotensin II
- Angiotensin II -> Reactive oxygen species (PMID 33162896)
- ACE2 -| ACE2 (PMID 32336612)

Members (8): IFNAR1, TNFRSF1A, ICAM1, NOX1, TNF, ACE2, NFKB1, IFNAG

Compounds: Nitric oxide, Angiotensin II, Reactive oxygen species

Linked pathways: RAS signaling; IFN signaling
Diagram labels: Nucleus; Endothelial cell
Literature for components:
- [RAS signaling]: PMID 21189404
References:
- Incalza MA et al. (2018) Oxidative stress and reactive oxygen species in endothelial dysfunction associated with cardiovascular and metabolic diseases. Vascul Pharmacol. PMID 28579545
- Ding J et al. (2020) Angiotensin II Decreases Endothelial Nitric Oxide Synthase PhosphorylationviaAT1R Nox/ROS/PP2A Pathway. Front Physiol. PMID 33162896
- (2013) NADPH oxidases, reactive oxygen species, and the kidney: friend and foe J Am Soc Nephrol.. PMID 23970124
- (2020) ICAM-1: A master regulator of cellular responses in inflammation, injury resolution, and tumorigenesis J Leukoc Biol.. PMID 32182390
- Ng KW et al. (2020) Tissue-specific and interferon-inducible expression of nonfunctional ACE2 through endogenous retroelement co-option. Nat Genet. PMID 33077915
- Huang C et al. (2020) Clinical features of patients infected with 2019 novel coronavirus in Wuhan, China. Lancet. PMID 31986264
- Verdecchia P et al. (2020) The pivotal link between ACE2 deficiency and SARS-CoV-2 infection. Eur J Intern Med. PMID 32336612
- Zhong J et al. (2011) Prevention of angiotensin II-mediated renal oxidative stress, inflammation, and fibrosis by angiotensin-converting enzyme 2. Hypertension. PMID 21189404
- Roebuck KA (1999) Oxidant stress regulation of IL-8 and ICAM-1gene expression: differential activation and binding of the transcription factors AP-1 and NF-kappaB (Review). Int J Mol Med. PMID 10425270
- Ma Z et al. (2022) Endothelial contribution to COVID-19: an update on mechanisms and therapeutic implications. J Mol Cell Cardiol. PMID 34838588
- Park A et al. (2020) Type I and Type III Interferons - Induction, Signaling, Evasion, and Application to Combat COVID-19. Cell Host Microbe. PMID 32464097
- Lin CC et al. (2015) NADPH Oxidase/ROS-Dependent VCAM-1 Induction on TNF-α-Challenged Human Cardiac Fibroblasts Enhances Monocyte Adhesion. Front Pharmacol. PMID 26858641